Peptidoglycan biosynthesis - Staphylococcus casei
KEGG pathway scaq00550
Organism: Staphylococcus casei (Prokaryotes > Bacteria > Bacilli > Staphylococcus)
Genes are placed on KEGG's reference pathway by orthology. The organism may not use every step.
Class: Metabolism > Glycan biosynthesis and metabolism

Peptidoglycan is a macromolecule made of long aminosugar strands cross-linked by short peptides. It forms the cell wall in bacteria surrounding the cytoplasmic membrane. The glycan strands are typically comprised of repeating N-acetylglucosamine (GlcNAc) and N-acetylmuramic acid (MurNAc) disaccharides. Each MurNAc is linked to a peptide of three to five amino acid residues. Disaccharide subunits are first assembled on the cytoplasmic side of the bacterial membrane on a polyisoprenoid anchor (lipid I and II). Polymerization of disaccharide subunits by transglycosylases and cross-linking of glycan strands by transpeptidases occur on the other side of the membrane. Bacterial cell wall biosynthesis inhibitors form a major class of antibiotics.

Reactions:
- UDP-N-acetyl-alpha-D-glucosamine => UDP-N-acetyl-3-(1-carboxyvinyl)-D-glucosamine. Phosphoenolpyruvate + UDP-N-acetyl-alpha-D-glucosamine <=> UDP-N-acetyl-3-(1-carboxyvinyl)-D-glucosamine + Orthophosphate (R00660, EC 2.5.1.7). Catalysed by UDP-N-acetylglucosamine 1-carboxyvinyltransferase: QMO72_04030, murA (QMO72_04150).
- UDP-N-acetyl-3-(1-carboxyvinyl)-D-glucosamine => UDP-N-acetylmuramate. UDP-N-acetylmuramate + NAD+ <=> UDP-N-acetyl-3-(1-carboxyvinyl)-D-glucosamine + NADH + H+ (R03191, EC 1.3.1.98). Catalysed by UDP-N-acetylmuramate dehydrogenase: murB (QMO72_10615).
- UDP-N-acetylmuramate => UDP-N-acetylmuramoyl-L-alanine. ATP + UDP-N-acetylmuramate + L-Alanine <=> ADP + Orthophosphate + UDP-N-acetylmuramoyl-L-alanine (R03193, EC 6.3.2.8). Catalysed by UDP-N-acetylmuramate--alanine ligase: murC (QMO72_05845).
- UDP-N-acetylmuramoyl-L-alanine => UDP-N-acetylmuramoyl-L-alanyl-D-glutamate. ATP + UDP-N-acetylmuramoyl-L-alanine + D-Glutamate <=> ADP + Orthophosphate + UDP-N-acetylmuramoyl-L-alanyl-D-glutamate (R02783, EC 6.3.2.9). Catalysed by UDP-N-acetylmuramoylalanine--D-glutamate ligase: murD (QMO72_08765).
- UDP-N-acetylmuramoyl-L-alanyl-D-glutamate => UDP-N-acetylmuramoyl-L-alanyl-gamma-D-glutamyl-L-lysine. ATP + UDP-N-acetylmuramoyl-L-alanyl-D-glutamate + L-Lysine <=> ADP + Orthophosphate + UDP-N-acetylmuramoyl-L-alanyl-gamma-D-glutamyl-L-lysine (R02786, EC 6.3.2.7). Catalysed by UDP-N-acetylmuramoyl-L-alanyl-D-glutamate-L-lysine ligase: QMO72_09505.
- UDP-N-acetylmuramoyl-L-alanyl-gamma-D-glutamyl-L-lysine + D-Alanyl-D-alanine => UDPMurNAc(oyl-L-Ala-D-gamma-Glu-L-Lys-D-Ala-D-Ala). ATP + UDP-N-acetylmuramoyl-L-alanyl-gamma-D-glutamyl-L-lysine + D-Alanyl-D-alanine <=> ADP + Orthophosphate + UDPMurNAc(oyl-L-Ala-D-gamma-Glu-L-Lys-D-Ala-D-Ala) (R04573, EC 6.3.2.10). Catalysed by UDP-N-acetylmuramoyl-tripeptide--D-alanyl-D-alanine ligase: murF (QMO72_04235), QMO72_13260.
- UDPMurNAc(oyl-L-Ala-D-gamma-Glu-L-Lys-D-Ala-D-Ala) + di-trans,poly-cis-Undecaprenyl phosphate => MurAc(oyl-L-Ala-D-gamma-Glu-L-Lys-D-Ala-D-Ala)-diphospho-undecaprenol. UDPMurNAc(oyl-L-Ala-D-gamma-Glu-L-Lys-D-Ala-D-Ala) + di-trans,poly-cis-Undecaprenyl phosphate <=> UMP + MurAc(oyl-L-Ala-D-gamma-Glu-L-Lys-D-Ala-D-Ala)-diphospho-undecaprenol (R05629, EC 2.7.8.13). Catalysed by phospho-N-acetylmuramoyl-pentapeptide-transferase: mraY (QMO72_08770).
- MurAc(oyl-L-Ala-D-gamma-Glu-L-Lys-D-Ala-D-Ala)-diphospho-undecaprenol => Undecaprenyl-diphospho-N-acetylmuramoyl-(N-acetylglucosamine)-L-alanyl-gamma-D-glutamyl-L-lysyl-D-alanyl-D-alanine. MurAc(oyl-L-Ala-D-gamma-Glu-L-Lys-D-Ala-D-Ala)-diphospho-undecaprenol + UDP-N-acetyl-alpha-D-glucosamine <=> Undecaprenyl-diphospho-N-acetylmuramoyl-(N-acetylglucosamine)-L-alanyl-gamma-D-glutamyl-L-lysyl-D-alanyl-D-alanine + UDP (R05662, EC 2.4.1.227). Catalysed by UDP-N-acetylglucosamine--N-acetylmuramyl-(pentapeptide) pyrophosphoryl-undecaprenol N-acetylglucosamine transferase: QMO72_07405.
- Undecaprenyl-diphospho-N-acetylmuramoyl-(N-acetylglucosamine)-L-alanyl-gamma-D-glutamyl-L-lysyl-D-alanyl-D-alanine => Undecaprenyl-diphospho-N-acetylmuramoyl-(N-acetylglucosamine)-L-alanyl-D-isoglutaminyl-L-lysyl-D-alanyl-D-alanine. ATP + Undecaprenyl-diphospho-N-acetylmuramoyl-(N-acetylglucosamine)-L-alanyl-gamma-D-glutamyl-L-lysyl-D-alanyl-D-alanine + Ammonia <=> ADP + Orthophosphate + Undecaprenyl-diphospho-N-acetylmuramoyl-(N-acetylglucosamine)-L-alanyl-D-isoglutaminyl-L-lysyl-D-alanyl-D-alanine (R05030, EC 6.3.5.13). Catalysed by lipid II isoglutaminyl synthase (glutamine-hydrolysing): QMO72_04740; lipid II isoglutaminyl synthase (glutamine-hydrolysing): QMO72_04735.
- Undecaprenyl-diphospho-N-acetylmuramoyl-(N-acetylglucosamine)-L-alanyl-D-isoglutaminyl-L-lysyl-D-alanyl-D-alanine => Undecaprenyl-diphospho-N-acetylmuramoyl-(N-acetylglucosamine)-L-alanyl-D-isoglutaminyl-L-lysyl-(glycyl)-D-alanyl-D-alanine. Glycyl-tRNA(Gly) + Undecaprenyl-diphospho-N-acetylmuramoyl-(N-acetylglucosamine)-L-alanyl-D-isoglutaminyl-L-lysyl-D-alanyl-D-alanine <=> tRNA(Gly) + Undecaprenyl-diphospho-N-acetylmuramoyl-(N-acetylglucosamine)-L-alanyl-D-isoglutaminyl-L-lysyl-(glycyl)-D-alanyl-D-alanine (R08776, EC 2.3.2.16). Catalysed by peptidoglycan pentaglycine glycine transferase (the first glycine): QMO72_03425.
- Undecaprenyl-diphospho-N-acetylmuramoyl-(N-acetylglucosamine)-L-alanyl-D-isoglutaminyl-L-lysyl-(glycyl)-D-alanyl-D-alanine => Undecaprenyl-diphospho-N-acetylmuramoyl-(N-acetylglucosamine)-L-alanyl-D-isoglutaminyl-L-lysyl-(glycyl)3-D-alanyl-D-alanine. 2 Glycyl-tRNA(Gly) + Undecaprenyl-diphospho-N-acetylmuramoyl-(N-acetylglucosamine)-L-alanyl-D-isoglutaminyl-L-lysyl-(glycyl)-D-alanyl-D-alanine <=> 2 tRNA(Gly) + Undecaprenyl-diphospho-N-acetylmuramoyl-(N-acetylglucosamine)-L-alanyl-D-isoglutaminyl-L-lysyl-(glycyl)3-D-alanyl-D-alanine (R08777, EC 2.3.2.17). Catalysed by peptidoglycan pentaglycine glycine transferase (the second and third glycine): QMO72_07625.
- Undecaprenyl-diphospho-N-acetylmuramoyl-(N-acetylglucosamine)-L-alanyl-D-isoglutaminyl-L-lysyl-(glycyl)3-D-alanyl-D-alanine => Undecaprenyl-diphospho-N-acetylmuramoyl-(N-acetylglucosamine)-L-alanyl-D-isoglutaminyl-L-lysyl-(glycyl)5-D-alanyl-D-alanine. 2 Glycyl-tRNA(Gly) + Undecaprenyl-diphospho-N-acetylmuramoyl-(N-acetylglucosamine)-L-alanyl-D-isoglutaminyl-L-lysyl-(glycyl)3-D-alanyl-D-alanine <=> 2 tRNA(Gly) + Undecaprenyl-diphospho-N-acetylmuramoyl-(N-acetylglucosamine)-L-alanyl-D-isoglutaminyl-L-lysyl-(glycyl)5-D-alanyl-D-alanine (R08778, EC 2.3.2.18). Catalysed by peptidoglycan pentaglycine glycine transferase (the fourth and fifth glycine): QMO72_07620.
- UDP-N-acetylmuramoyl-L-alanyl-gamma-D-glutamyl-meso-2,6-diaminopimelate + D-Alanyl-D-alanine => UDP-N-acetylmuramoyl-L-alanyl-D-glutamyl-6-carboxy-L-lysyl-D-alanyl-D-alanine. ATP + UDP-N-acetylmuramoyl-L-alanyl-gamma-D-glutamyl-meso-2,6-diaminopimelate + D-Alanyl-D-alanine <=> ADP + Orthophosphate + UDP-N-acetylmuramoyl-L-alanyl-D-glutamyl-6-carboxy-L-lysyl-D-alanyl-D-alanine (R04617, EC 6.3.2.10). Catalysed by UDP-N-acetylmuramoyl-tripeptide--D-alanyl-D-alanine ligase: murF, QMO72_13260.
- UDP-N-acetylmuramoyl-L-alanyl-D-glutamyl-6-carboxy-L-lysyl-D-alanyl-D-alanine + di-trans,poly-cis-Undecaprenyl phosphate => Undecaprenyl-diphospho-N-acetylmuramoyl-L-alanyl-D-glutamyl-meso-2,6-diaminopimeloyl-D-alanyl-D-alanine. UDP-N-acetylmuramoyl-L-alanyl-D-glutamyl-6-carboxy-L-lysyl-D-alanyl-D-alanine + di-trans,poly-cis-Undecaprenyl phosphate <=> UMP + Undecaprenyl-diphospho-N-acetylmuramoyl-L-alanyl-D-glutamyl-meso-2,6-diaminopimeloyl-D-alanyl-D-alanine (R05630, EC 2.7.8.13). Catalysed by phospho-N-acetylmuramoyl-pentapeptide-transferase: mraY.
- Undecaprenyl-diphospho-N-acetylmuramoyl-L-alanyl-D-glutamyl-meso-2,6-diaminopimeloyl-D-alanyl-D-alanine => Undecaprenyl-diphospho-N-acetylmuramoyl-(N-acetylglucosamine)-L-alanyl-D-glutamyl-meso-2,6-diaminopimeloyl-D-alanyl-D-alanine. Undecaprenyl-diphospho-N-acetylmuramoyl-L-alanyl-D-glutamyl-meso-2,6-diaminopimeloyl-D-alanyl-D-alanine + UDP-N-acetyl-alpha-D-glucosamine <=> Undecaprenyl-diphospho-N-acetylmuramoyl-(N-acetylglucosamine)-L-alanyl-D-glutamyl-meso-2,6-diaminopimeloyl-D-alanyl-D-alanine + UDP (R05032, EC 2.4.1.227). Catalysed by UDP-N-acetylglucosamine--N-acetylmuramyl-(pentapeptide) pyrophosphoryl-undecaprenol N-acetylglucosamine transferase: QMO72_07405.
- UDP-N-acetyl-3-(1-carboxyvinyl)-D-glucosamine => UDP-N-acetylmuramate. UDP-N-acetylmuramate + NADP+ <=> UDP-N-acetyl-3-(1-carboxyvinyl)-D-glucosamine + NADPH + H+ (R03192, EC 1.3.1.98). Catalysed by UDP-N-acetylmuramate dehydrogenase: murB.
- D-Alanine <=> D-Alanyl-D-alanine. ATP + 2 D-Alanine <=> ADP + Orthophosphate + D-Alanyl-D-alanine (R01150, EC 6.3.2.4). Catalysed by D-alanine-D-alanine ligase: QMO72_04230.
- di-trans,poly-cis-Undecaprenol => di-trans,poly-cis-Undecaprenyl phosphate. ATP + di-trans,poly-cis-Undecaprenol <=> ADP + di-trans,poly-cis-Undecaprenyl phosphate (R05626, EC 2.7.1.66). Catalysed by undecaprenol kinase: QMO72_06715.
- trans,trans-Farnesyl diphosphate => di-trans,poly-cis-Undecaprenyl diphosphate. trans,trans-Farnesyl diphosphate + 8 Isopentenyl diphosphate <=> di-trans,poly-cis-Undecaprenyl diphosphate + 8 Diphosphate (R06447, EC 2.5.1.31). Catalysed by undecaprenyl diphosphate synthase: QMO72_08325.
- di-trans,poly-cis-Undecaprenyl diphosphate => di-trans,poly-cis-Undecaprenyl phosphate. di-trans,poly-cis-Undecaprenyl diphosphate + H2O <=> di-trans,poly-cis-Undecaprenyl phosphate + Orthophosphate (R05627, EC 3.6.1.27). Catalysed by undecaprenyl-diphosphatase: QMO72_10890; undecaprenyl-diphosphatase: QMO72_07410.

Other genes on the map:
- QMO72_07270: transglycosylase domain-containing protein [K05366; EC 2.4.99.28, 3.4.16.4]
- pbp4 (QMO72_11090): penicillin-binding protein PBP4 [K07258; EC 3.4.16.4]
- QMO72_04660: M15 family metallopeptidase [K07260; EC 3.4.17.14]
- QMO72_05890: biosynthetic peptidoglycan transglycosylase [K12551; EC 2.4.99.28]
- sgtB (QMO72_04820): monofunctional peptidoglycan glycosyltransferase SgtB [K04478; EC 2.4.99.28]
- QMO72_08775: penicillin-binding transpeptidase domain-containing protein [K12552; EC 3.4.-.-]
- QMO72_06800: penicillin-binding protein 2 [K12553; EC 3.4.-.-]
